Organism: Cedecea lapagei. Proteins placed by automatic annotation (unreviewed entries).

Sub-pathway: L-serine from 3-phospho-D-glycerate
Step 1 of 3: phosphoglycerate dehydrogenase (EC 1.1.1.95); 2-oxoglutarate reductase (EC 1.1.1.399). Genes: serA (NCTC11466_00610, A0A447UXS6)
  (2R)-3-phosphoglycerate + NAD(+) = 3-phosphooxypyruvate + NADH + H(+) [RHEA:12641]
  (R)-2-hydroxyglutarate + NAD(+) = 2-oxoglutarate + NADH + H(+) [RHEA:49612]
Step 2 of 3: phosphoserine transaminase (EC 2.6.1.52). Genes: serC (NCTC11466_03036, A0A3S4J3X2)
  O-phospho-L-serine + 2-oxoglutarate = 3-phosphooxypyruvate + L-glutamate [RHEA:14329]
  4-(phosphooxy)-L-threonine + 2-oxoglutarate = (R)-3-hydroxy-2-oxo-4-phosphooxybutanoate + L-glutamate [RHEA:16573]
Step 3 of 3: phosphoserine phosphatase (EC 3.1.3.3). Genes: serB (NCTC11466_03925, A0A447V6U8)
  O-phospho-L-serine + H2O = L-serine + phosphate [RHEA:21208]
  O-phospho-D-serine + H2O = D-serine + phosphate [RHEA:24873]

Pathway: L-serine biosynthesis (amino-acid biosynthesis) in Cedecea lapagei.
